Reactions with no subsystem in Pseudomonas veronii 1YdBTEX2 (part 3 of 3)
Subsystem of Pseudomonas_veronii_1YdBTEX2_SEED_model (auz107/DS_Lab), a genome-scale metabolic model of Pseudomonas veronii 1YdBTEX2. It holds 365 reactions and 314 genes.

244. Lysophospholipase L1 (2-acylglycerophosphoethanolamine, n-C18:1) (periplasm) (rxn08809_c0), EC 3.1.1.5
   H2O + L-2-Lysophosphatidylethanolamine <=> octadecenoate + H+ + Glycerophosphoethanolamine  (cytosol_0)
   Genes: kb|g.31903.CDS.2229 or kb|g.31903.CDS.719

245. Lysophospholipase L2 (2-acylglycerophosphoethanolamine, n-C18:1) (rxn08844_c0), EC 3.1.1.5
   H2O + 2-Acyl-sn-glycero-3-phosphoethanolamine octadec-11-enoyl <=> octadecenoate + H+ + Glycerophosphoethanolamine  (cytosol_0)
   Genes: kb|g.31903.CDS.2229 or kb|g.31903.CDS.719

246. Lysophospholipase L1 (2-acylglycerophosphoethanolamine, n-C12:0) (periplasm) (rxn08803_c0), EC 3.1.1.5
   1-Acyl-sn-glycero-3-phosphoethanolamine dodecanoyl + H2O <=> H+ + ddca + Glycerophosphoethanolamine  (cytosol_0)
   Genes: kb|g.31903.CDS.2229 or kb|g.31903.CDS.719

247. Lysophospholipase L1 (2-acylglycerophosphoethanolamine, n-C16:0) (periplasm) (rxn08806_c0), EC 3.1.1.5
   H2O + 1-Acyl-sn-glycero-3-phosphoethanolamine hexadecanoyl <=> H+ + Palmitate + Glycerophosphoethanolamine  (cytosol_0)
   Genes: kb|g.31903.CDS.2229 or kb|g.31903.CDS.719

248. Lysophospholipase L2 (2-acylglycerophosphoethanolamine, n-C16:0) (rxn08841_c0), EC 3.1.1.5
   2-Acyl-sn-glycero-3-phosphoethanolamine (n-C16:0) + H2O <=> H+ + Palmitate + Glycerophosphoethanolamine  (cytosol_0)
   Genes: kb|g.31903.CDS.2229 or kb|g.31903.CDS.719

249. Lysophospholipase L2 (2-acylglycerophosphoglycerol, n-C16:0) (rxn08848_c0), EC 3.1.1.5
   H2O + 2-Acyl-sn-glycero-3-phosphoglycerol hexadecanoyl <=> H+ + Palmitate + Glycerophosphoglycerol  (cytosol_0)
   Genes: kb|g.31903.CDS.2229 or kb|g.31903.CDS.719

250. Lysophospholipase L1 (2-acylglycerophosphoglycerol, n-C16:0) (periplasm) (rxn08813_c0), EC 3.1.1.5
   1-Acyl-sn-glycero-3-phosphoglycerol hexadecanoyl + H2O <=> H+ + Palmitate + Glycerophosphoglycerol  (cytosol_0)
   Genes: kb|g.31903.CDS.2229 or kb|g.31903.CDS.719

251. Lysophospholipase L1 (2-acylglycerophosphoglycerol, n-C18:0) (periplasm) (rxn08815_c0), EC 3.1.1.5
   H2O + 1-Acyl-sn-glycero-3-phosphoglycerol octadecanoyl <=> ocdca + H+ + Glycerophosphoglycerol  (cytosol_0)
   Genes: kb|g.31903.CDS.2229 or kb|g.31903.CDS.719

252. Lysophospholipase L2 (2-acylglycerophosphoglycerol, n-C18:0) (rxn08850_c0), EC 3.1.1.5
   H2O + 2-Acyl-sn-glycero-3-phosphoglycerol octadecanoyl <=> ocdca + H+ + Glycerophosphoglycerol  (cytosol_0)
   Genes: kb|g.31903.CDS.2229 or kb|g.31903.CDS.719

253. Lysophospholipase L2 (2-acylglycerophosphoethanolamine, n-C18:0) (rxn08843_c0), EC 3.1.1.5
   2-Acyl-sn-glycero-3-phosphoethanolamine (n-C18:0) + H2O <=> ocdca + H+ + Glycerophosphoethanolamine  (cytosol_0)
   Genes: kb|g.31903.CDS.2229 or kb|g.31903.CDS.719

254. Lysophospholipase L2 (2-acylglycerophosphoethanolamine, n-C12:0) (rxn08838_c0), EC 3.1.1.5
   2-Acyl-sn-glycero-3-phosphoethanolamine dodecanoyl + H2O <=> H+ + ddca + Glycerophosphoethanolamine  (cytosol_0)
   Genes: kb|g.31903.CDS.2229 or kb|g.31903.CDS.719

255. Lysophospholipase L2 (2-acylglycerophosphoethanolamine, n-C16:1) (rxn08842_c0), EC 3.1.1.5
   2-Acyl-sn-glycero-3-phosphoethanolamine hexadec-9-enoyl + H2O <=> H+ + hexadecenoate + Glycerophosphoethanolamine  (cytosol_0)
   Genes: kb|g.31903.CDS.2229 or kb|g.31903.CDS.719

256. Lysophospholipase L1 (2-acylglycerophosphoethanolamine, n-C14:0) (periplasm) (rxn08804_c0), EC 3.1.1.5
   H2O + 1-Acyl-sn-glycero-3-phosphoethanolamine tetradecanoyl <=> H+ + Myristic acid + Glycerophosphoethanolamine  (cytosol_0)
   Genes: kb|g.31903.CDS.2229 or kb|g.31903.CDS.719

257. Lysophospholipase L2 (2-acylglycerophosphoethanolamine, n-C14:0) (rxn08839_c0), EC 3.1.1.5
   2-Acyl-sn-glycero-3-phosphoethanolamine tetradecanoyl + H2O <=> H+ + Myristic acid + Glycerophosphoethanolamine  (cytosol_0)
   Genes: kb|g.31903.CDS.2229 or kb|g.31903.CDS.719

258. Lysophospholipase L1 (2-acylglycerophosphoglycerol, n-C14:0) (periplasm) (rxn08811_c0), EC 3.1.1.5
   H2O + 1-Acyl-sn-glycero-3-phosphoglycerol tetradecanoyl <=> H+ + Myristic acid + Glycerophosphoglycerol  (cytosol_0)
   Genes: kb|g.31903.CDS.2229 or kb|g.31903.CDS.719

259. Lysophospholipase L1 (2-acylglycerophosphoglycerol, n-C12:0) (periplasm) (rxn08810_c0), EC 3.1.1.5
   1-Acyl-sn-glycero-3-phosphoglycerol dodecanoyl + H2O <=> H+ + ddca + Glycerophosphoglycerol  (cytosol_0)
   Genes: kb|g.31903.CDS.2229 or kb|g.31903.CDS.719

260. Lysophospholipase L2 (2-acylglycerophosphoglycerol, n-C12:0) (rxn08845_c0), EC 3.1.1.5
   2-Acyl-sn-glycero-3-phosphoglycerol dodecanoyl + H2O <=> H+ + ddca + Glycerophosphoglycerol  (cytosol_0)
   Genes: kb|g.31903.CDS.2229 or kb|g.31903.CDS.719

261. Lysophospholipase L2 (2-acylglycerophosphoglycerol, n-C16:1) (rxn08849_c0), EC 3.1.1.5
   H2O + 2-Acyl-sn-glycero-3-phosphoglycerol hexadec-9-enoyl <=> H+ + hexadecenoate + Glycerophosphoglycerol  (cytosol_0)
   Genes: kb|g.31903.CDS.2229 or kb|g.31903.CDS.719

262. Lysophospholipase L2 (2-acylglycerophosphoglycerol, n-C14:0) (rxn08846_c0), EC 3.1.1.5
   H2O + 2-Acyl-sn-glycero-3-phosphoglycerol tetradecanoyl <=> H+ + Myristic acid + Glycerophosphoglycerol  (cytosol_0)
   Genes: kb|g.31903.CDS.2229 or kb|g.31903.CDS.719

263. fatty-acid--CoA ligase (hexadecenoate), peroxisomal (rxn09450_c0), EC 6.2.1.3
   H+ + ATP + hexadecenoate + CoA => Hexadecenoyl-CoA + AMP + PPi  (cytosol_0)
   Genes: kb|g.31903.CDS.2624 or kb|g.31903.CDS.1903 or kb|g.31903.CDS.3194 or kb|g.31903.CDS.2044 or kb|g.31903.CDS.1727 or kb|g.31903.CDS.2058 or kb|g.31903.CDS.3743 or kb|g.31903.CDS.2527 or kb|g.31903.CDS.3756 or kb|g.31903.CDS.1740

264. fatty-acid--CoA ligase (octadecenoate) (rxn09448_c0), EC 6.2.1.3
   octadecenoate + H+ + ATP + CoA => AMP + Octadecenoyl-CoA + PPi  (cytosol_0)
   Genes: kb|g.31903.CDS.2624 or kb|g.31903.CDS.1903 or kb|g.31903.CDS.3194 or kb|g.31903.CDS.2044 or kb|g.31903.CDS.1727 or kb|g.31903.CDS.2058 or kb|g.31903.CDS.3743 or kb|g.31903.CDS.2527 or kb|g.31903.CDS.3756 or kb|g.31903.CDS.1740

265. stearoyl-1-acylglycerol-3-phosphate O-acyltransferase (rxn10213_c0), EC 2.3.1.51
   1-octadecanoyl-sn-glycerol 3-phosphate + strcoa => 1,2-dioctadecanoyl-sn-glycerol 3-phosphate + CoA  (cytosol_0)
   Genes: kb|g.31903.CDS.5938 or kb|g.31903.CDS.4525 or kb|g.31903.CDS.879 or kb|g.31903.CDS.2795 or kb|g.31903.CDS.4792

266. FMNH2-dependent monooxygenase (sulfoacetate) (rxn08471_c0)
   Sulfoacetate + FMNH2 + O2 => H2O + Glyoxalate + Sulfite + FMN  (cytosol_0)
   Genes: kb|g.31903.CDS.2859 or kb|g.31903.CDS.750

267. aldehyde dehydrogenase (glyoxylate, NAD) (rxn05734_c0)
   H2O + Glyoxalate + NAD <=> 2 H+ + Oxalate + NADH  (cytosol_0)
   Genes: kb|g.31903.CDS.1680 or kb|g.31903.CDS.3969 or kb|g.31903.CDS.764 or kb|g.31903.CDS.4130 or kb|g.31903.CDS.2394 or kb|g.31903.CDS.3528 or kb|g.31903.CDS.2813 or kb|g.31903.CDS.2061

268. iron (III) dicitrate transport via ABC system (rxn05557_c0)
   fe3 [extracellular_0] + 2 Citrate [extracellular_0] + ATP [cytosol_0] + H2O [cytosol_0] => fe3 [cytosol_0] + H+ [cytosol_0] + 2 Citrate [cytosol_0] + Phosphate [cytosol_0] + ADP [cytosol_0]
   Genes: kb|g.31903.CDS.3297

269. citrate hydro-lyase (rxn00973_c0), EC 4.2.1.3
   Citrate <=> Isocitrate  (cytosol_0)
   Genes: unknown gene and kb|g.31903.CDS.2205 and kb|g.31903.CDS.2205 and unknown gene and kb|g.31903.CDS.4146

270. 2-Methylpropanoyl-CoA:oxygen 2,3-oxidoreductase (rxn01923_c0), EC 1.3.99.2
   2 Isobutyryl-CoA + O2 => 2 Methacrylyl-CoA + 2 H2O  (cytosol_0)
   Genes: kb|g.31903.CDS.2501 or kb|g.31903.CDS.2487 or kb|g.31903.CDS.2458 or kb|g.31903.CDS.1411 or kb|g.31903.CDS.2483

271. NCAIR synthetase and NCAIR mutase (rxn05229_c0)
   ATP + AIR + H2CO3 => 5'-Phosphoribosyl-4-carboxy-5-aminoimidazole + H+ + Phosphate + ADP  (cytosol_0)
   Genes: kb|g.31903.CDS.5655 and kb|g.31903.CDS.5430

272. Precorrin 3A + Oxygen <=> Precorrin 3B (rxn11545_c0)
   Precorrin 3A + 0.5 O2 <=> Precorrin 3B  (cytosol_0)
   Genes: kb|g.31903.CDS.5592

273. D-Glucose-6-phosphate ketol-isomerase (rxn00558_c0), EC 5.3.1.9
   D-glucose-6-phosphate <=> D-fructose-6-phosphate  (cytosol_0)
   Genes: kb|g.31903.CDS.3344

274. D-Mannose-6-phosphate ketol-isomerase (rxn00559_c0), EC 5.3.1.8
   D-mannose-6-phosphate <=> D-fructose-6-phosphate  (cytosol_0)
   Genes: kb|g.31903.CDS.5477 or kb|g.31903.CDS.4560

275. ATP:D-fructose 6-phosphotransferase (rxn00547_c0), EC 2.7.1.1
   ATP + D-Fructose <=> D-fructose-6-phosphate + ADP  (cytosol_0)
   Genes: kb|g.31903.CDS.4846

276. NAD kinase (dTTP) (rxn10060_c0), EC 2.7.1.23
   TTP + NAD <=> NADP + dTDP  (cytosol_0)
   Genes: kb|g.31903.CDS.4109

277. myristoyl-lipoteichoic acid synthesis (n=24), linked, N-acetylglucosamine substituted (rxn10308_c0), EC 2.7.8.-
   Myristoyllipoteichoic acid (n=24), linked, unsubstituted + 24 UDP-N-acetylglucosamine <=> 24 UDP + Myristoyllipoteichoic acid (n=24), linked, N-acetyl-D-glucosamine  (cytosol_0)
   Genes: kb|g.31903.CDS.4858

278. Lysophospholipase L2 (2-acylglycerophosphoethanolamine, n-C14:1) (rxn08840_c0), EC 3.1.1.5
   H2O + 2-Acyl-sn-glycero-3-phosphoethanolamine tetradec-7-enoyl => H+ + Glycerophosphoethanolamine + tetradecenoate  (cytosol_0)
   Genes: kb|g.31903.CDS.2229 or kb|g.31903.CDS.719

279. FACOAL150(ISO) (rxn05249_c0), EC 6.2.1.3
   H+ + ATP + CoA + fa3 => AMP + PPi + fa3coa  (cytosol_0)
   Genes: kb|g.31903.CDS.2624 or kb|g.31903.CDS.1903 or kb|g.31903.CDS.3194 or kb|g.31903.CDS.2044 or kb|g.31903.CDS.1727 or kb|g.31903.CDS.2058 or kb|g.31903.CDS.3743 or kb|g.31903.CDS.2527 or kb|g.31903.CDS.3756 or kb|g.31903.CDS.1740

280. Undecaprenyl-diphospho-N-acetylmuramoyl-(N-acetylglucosamine)- (rxn03409_c0), EC 6.3.1.2
   ATP + NH3 + Undecaprenyl-diphospho-N-acetylmuramoyl--N-acetylglucosamine-L-ala-D-glu-meso-2-6-diaminopimeloyl-D-ala-D-ala => H+ + Phosphate + Undecaprenyl-diphospho-N-acetylmuramoyl-(N-acetylglucosamine)-L-alanyl-D-glutaminyl-meso-2,6-diaminopimeloyl-D-alanyl-D-alanine + ADP  (cytosol_0)
   Genes: kb|g.31903.CDS.5091

281. rxn03931 (rxn03931_c0), EC 3.7.1.-
   H2O + DKDI => H+ + DKH  (cytosol_0)
   Genes: kb|g.31903.CDS.2743

282. ATP:5-dehydro-2-deoxy-D-gluconate 6-phosphotransferase (rxn03932_c0), EC 2.7.1.92
   ATP + DKH <=> DKHP + ADP  (cytosol_0)
   Genes: kb|g.31903.CDS.2124 and kb|g.31903.CDS.2877

283. Protein biosynthesis (rxn13782_c0)
   => Protein biosynthesis  (cytosol_0)
   Genes: kb|g.31903.CDS.858 and kb|g.31903.CDS.4291 and kb|g.31903.CDS.4831 and kb|g.31903.CDS.4649 and kb|g.31903.CDS.4394 and kb|g.31903.CDS.5511 and kb|g.31903.CDS.3757 and kb|g.31903.CDS.4544 and kb|g.31903.CDS.4923 and kb|g.31903.CDS.4808 and unknown gene and kb|g.31903.CDS.5892 and kb|g.31903.CDS.3241 and kb|g.31903.CDS.1797 and kb|g.31903.CDS.3439 and kb|g.31903.CDS.3079 and kb|g.31903.CDS.4856 and kb|g.31903.CDS.4012 and kb|g.31903.CDS.4484 and kb|g.31903.CDS.135 and kb|g.31903.CDS.3750 and kb|g.31903.CDS.4862 and kb|g.31903.CDS.3798 and (kb|g.31903.CDS.1524 or kb|g.31903.CDS.3837) and kb|g.31903.CDS.3158 and unknown gene and kb|g.31903.CDS.4574 and kb|g.31903.CDS.4872 and kb|g.31903.CDS.2076 and kb|g.31903.CDS.1835 and unknown gene and kb|g.31903.CDS.4566 and kb|g.31903.CDS.1114 and kb|g.31903.CDS.4113 and kb|g.31903.CDS.1173 and kb|g.31903.CDS.3153 and unknown gene and kb|g.31903.CDS.3774 and kb|g.31903.CDS.3483 and kb|g.31903.CDS.4258 and kb|g.31903.CDS.4120 and unknown gene and kb|g.31903.CDS.4927 and kb|g.31903.CDS.5684 and kb|g.31903.CDS.4371 and kb|g.31903.CDS.4261 and kb|g.31903.CDS.1235 and kb|g.31903.CDS.4471 and kb|g.31903.CDS.545 and kb|g.31903.CDS.4154 and kb|g.31903.CDS.4643 and kb|g.31903.CDS.3966 and kb|g.31903.CDS.1892 and kb|g.31903.CDS.4702 and kb|g.31903.CDS.1350 and kb|g.31903.CDS.5375 and kb|g.31903.CDS.2961 and kb|g.31903.CDS.267 and kb|g.31903.CDS.1105 and kb|g.31903.CDS.4693 and kb|g.31903.CDS.4391 and kb|g.31903.CDS.3817 and kb|g.31903.CDS.4238 and kb|g.31903.CDS.4045 and kb|g.31903.CDS.1346 and kb|g.31903.CDS.4080 and kb|g.31903.CDS.4636 and kb|g.31903.CDS.5293 and kb|g.31903.CDS.4051 and kb|g.31903.CDS.5839 and kb|g.31903.CDS.4847 and kb|g.31903.CDS.1382 and kb|g.31903.CDS.4479 and kb|g.31903.CDS.1014 and kb|g.31903.CDS.1431 and kb|g.31903.CDS.3984 and kb|g.31903.CDS.3044

284. anteisoheptadecanoyl-lipoteichoic acid synthesis (n=24), linked, N-acetylglucosamine substituted (rxn10311_c0), EC 2.7.8.-
   24 UDP-N-acetylglucosamine + Anteisoheptadecanoyllipoteichoic acid (n=24), linked, unsubstituted <=> 24 UDP + Anteisoheptadecanoyllipoteichoic acid (n=24), linked, N-acetyl-D-glucosamine  (cytosol_0)
   Genes: kb|g.31903.CDS.4858

285. DNA replication (rxn13783_c0)
   => DNA replication  (cytosol_0)
   Genes: kb|g.31903.CDS.4604 and kb|g.31903.CDS.4780 and kb|g.31903.CDS.2935 and unknown genes and kb|g.31903.CDS.4243 and (kb|g.31903.CDS.4529 or kb|g.31903.CDS.325 or kb|g.31903.CDS.3361) and kb|g.31903.CDS.893 and (kb|g.31903.CDS.5686 or kb|g.31903.CDS.5643 or kb|g.31903.CDS.5307) and kb|g.31903.CDS.2528 and unknown genes and kb|g.31903.CDS.2616 and kb|g.31903.CDS.5583 and kb|g.31903.CDS.4405 and (kb|g.31903.CDS.4754 or kb|g.31903.CDS.1275) and kb|g.31903.CDS.239 and kb|g.31903.CDS.5416 and kb|g.31903.CDS.3951 and kb|g.31903.CDS.5780 and unknown gene and (kb|g.31903.CDS.261 or kb|g.31903.CDS.186) and kb|g.31903.CDS.5290

286. Lysophospholipase L2 (2-acylglycerophosphoglycerol, n-C14:1) (rxn08847_c0), EC 3.1.1.5
   H2O + 2-Acyl-sn-glycero-3-phosphoglycerol tetradec-7-enoyl => H+ + tetradecenoate + Glycerophosphoglycerol  (cytosol_0)
   Genes: kb|g.31903.CDS.2229 or kb|g.31903.CDS.719

287. L-Serine hydro-lyase (adding homocysteine) (rxn00953_c0), EC 4.2.1.22
   Homocysteine + L-Serine <=> H2O + Cystathionine  (cytosol_0)
   Genes: kb|g.31903.CDS.2141

288. Adenosine 3',5'-bisphosphate 3'(2')-phosphohydrolase (rxn00137_c0), EC 3.1.3.7
   Adenosine 3-5-bisphosphate + H2O => H+ + AMP + Phosphate  (cytosol_0)
   Genes: kb|g.31903.CDS.4715

289. succinate dehyrdogenase (rxn10126_c0)
   Ubiquinone-8 + FADH2 => FAD + Ubiquinol-8  (cytosol_0)
   Genes: (kb|g.31903.CDS.2188 and kb|g.31903.CDS.2581) or kb|g.31903.CDS.2334 or kb|g.31903.CDS.2116

290. Lysophospholipase L1 (2-acylglycerophosphoethanolamine, n-C18:0) (periplasm) (rxn08808_c0), EC 3.1.1.5
   H+ + H2O + L-2-Lysophosphatidylethanolamine => ocdca + Glycerophosphoethanolamine  (cytosol_0)
   Genes: kb|g.31903.CDS.2229 or kb|g.31903.CDS.719

291. FMN-dependent monooxygenase (taurine) (rxn05737_c0), EC 1.14.14.5
   Taurine + FMNH2 + O2 => H2O + Aminoacetaldehyde + Sulfite + FMN  (cytosol_0)
   Genes: kb|g.31903.CDS.2859 or kb|g.31903.CDS.750

292. aldehyde dehydrogenase (aminoacetaldehyde, NAD) (rxn05735_c0)
   H2O + NAD + Aminoacetaldehyde => 2 H+ + NADH + Glycine  (cytosol_0)
   Genes: kb|g.31903.CDS.1680 or kb|g.31903.CDS.3969 or kb|g.31903.CDS.764 or kb|g.31903.CDS.4130 or kb|g.31903.CDS.2394 or kb|g.31903.CDS.3528 or kb|g.31903.CDS.2813 or kb|g.31903.CDS.2061

293. NADPH:protein-disulfide oxidoreductase (rxn06526_c0), EC 1.8.1.8
   NADP + Protein dithiol <=> Protein disulfide + H+ + NADPH  (cytosol_0)
   Genes: kb|g.31903.CDS.1398

294. 2-Acetolactate methylmutase (rxn02187_c0), EC 5.4.99.3
   ALCTT <=> 2-Oxo-3-hydroxyisovalerate  (cytosol_0)
   Genes: kb|g.31903.CDS.3332

295. FMNH2-dependent monooxygenase (rxn08467_c0), EC 1.14.14.5
   Isethionate + FMNH2 + O2 => H2O + Sulfite + Glycolaldehyde + FMN  (cytosol_0)
   Genes: kb|g.31903.CDS.2859 or kb|g.31903.CDS.750

296. PPTT (rxn03892_c0), EC 2.5.1.33
   pendp + Isopentenyldiphosphate => all-trans-Hexaprenyl diphosphate + PPi  (cytosol_0)
   Genes: kb|g.31903.CDS.5369

297. trans-hexaprenyltranstransferase (rxn03891_c0), EC 2.5.1.30
   all-trans-Hexaprenyl diphosphate + Isopentenyldiphosphate => all-trans-Heptaprenyl diphosphate + PPi  (cytosol_0)
   Genes: kb|g.31903.CDS.5369

298. 2-octaprenyl-6-methoxyphenol hydroxylase (rxn12224_c0)
   2-Octaprenyl-6-methoxyphenol + O2 => H2O + 2-Octaprenyl-6-methoxy-1,4-benzoquinone  (cytosol_0)
   Genes: kb|g.31903.CDS.224

299. isohexadecanoyl-lipoteichoic acid synthesis (n=24), linked, N-acetylglucosamine substituted (rxn10315_c0), EC 2.7.8.-
   Isohexadecanoyllipoteichoic acid (n=24), linked, unsubstituted + 24 UDP-N-acetylglucosamine <=> 24 UDP + Isohexadecanoyllipoteichoic acid (n=24), linked, N-acetyl-D-glucosamine  (cytosol_0)
   Genes: kb|g.31903.CDS.4858

300. stearoyl-lipoteichoic acid synthesis (n=24), linked, N-acetylglucosamine substituted (rxn10309_c0), EC 2.7.8.-
   Stearoyllipoteichoic acid (n=24), linked, unsubstituted + 24 UDP-N-acetylglucosamine <=> 24 UDP + Stearoyllipoteichoic acid (n=24), linked, N-acetyl-D-glucosamine  (cytosol_0)
   Genes: kb|g.31903.CDS.4858

301. FACOAL160(ISO) (rxn05250_c0), EC 6.2.1.3
   H+ + ATP + fa6 + CoA => AMP + PPi + fa6coa  (cytosol_0)
   Genes: kb|g.31903.CDS.2624 or kb|g.31903.CDS.1903 or kb|g.31903.CDS.3194 or kb|g.31903.CDS.2044 or kb|g.31903.CDS.1727 or kb|g.31903.CDS.2058 or kb|g.31903.CDS.3743 or kb|g.31903.CDS.2527 or kb|g.31903.CDS.3756 or kb|g.31903.CDS.1740

302. Dihydrolipoamide:NAD+ oxidoreductase (rxn01241_c0), EC 1.8.1.4
   Dihydrolipoamide + NAD <=> Lipoamide + H+ + NADH  (cytosol_0)
   Genes: kb|g.31903.CDS.2133 or kb|g.31903.CDS.3767 or kb|g.31903.CDS.5878

303. tricarballylate dehydrogenase (rxn12500_c0)
   tricarballylate + Ubiquinone-8 <=> Ubiquinol-8 + cis-Aconitate  (cytosol_0)
   Genes: kb|g.31903.CDS.2496 and kb|g.31903.CDS.1933

304. LPS heptose kinase I (LPS core synthesis) (rxn08708_c0), EC 2.7.-.-
   ATP + heptosyl-heptosyl-kdo2-lipidA <=> ADP + phospho-heptosyl-heptosyl-kdo2-lipidA  (cytosol_0)
   Genes: kb|g.31903.CDS.5221

305. heptosyltransferase III (LPS core synthesis) (rxn08712_c0), EC 2.4.1.-
   ADP-L-glycero-D-manno-heptose + phospho-heptosyl-heptosyl-kdo2-lipidA => heptosyl-phospho-heptosyl-heptosyl-kdo2-lipidA + ADP  (cytosol_0)
   Genes: unknown gene

306. LPS heptose kinase II (LPS core synthesis) (rxn08709_c0)
   ATP + heptosyl-phospho-heptosyl-heptosyl-kdo2-lipidA => phospho-heptosyl-phospho-heptosyl-heptosyl-kdo2-lipidA + ADP  (cytosol_0)
   Genes: unknown gene

307. 3-deoxy-D-manno-octulosonic acid transferase III (LPS core biosynthesis) (rxn08954_c0)
   phospho-heptosyl-phospho-heptosyl-heptosyl-kdo2-lipidA + CMP-KDO => kdo-phospho-heptosyl-phospho-heptosyl-heptosyl-kdo2-lipidA + CMP  (cytosol_0)
   Genes: unknown gene

308. rhamnosyltransferase I (LPS core biosynthesis) (rxn09225_c0)
   kdo-phospho-heptosyl-phospho-heptosyl-heptosyl-kdo2-lipidA + dTDP-rhamnose => inner core oligosaccharide lipid A + dTDP  (cytosol_0)
   Genes: unknown gene

309. glucosyltransferase I (LPS core synthesis) (rxn08618_c0), EC 2.4.1.-
   inner core oligosaccharide lipid A + UDP-glucose <=> glucosyl-inner core oligosaccharide lipid A + UDP  (cytosol_0)
   Genes: kb|g.31903.CDS.5468

310. galactosyltransferase I (LPS core synthesis) (rxn08583_c0), EC 2.4.1.-
   glucosyl-inner core oligosaccharide lipid A + UDP-glucose => UDP + galactosyl-glucosyl-inner core oligosaccharide lipid A  (cytosol_0)
   Genes: unknown gene

311. glucosyltransferase II (LPS core synthesis) (rxn08619_c0), EC 2.4.1.-
   UDP-glucose + galactosyl-glucosyl-inner core oligosaccharide lipid A => UDP + glucosyl-galactosyl-glucosyl-inner core oligosaccharide lipid A  (cytosol_0)
   Genes: unknown gene

312. glucosyltransferase III (LPS core synthesis) (rxn08620_c0), EC 2.4.1.-
   UDP-glucose + glucosyl-galactosyl-glucosyl-inner core oligosaccharide lipid A => UDP + glucosyl-glucosyl-galactosyl-glucosyl-inner core oligosaccharide lipid A  (cytosol_0)
   Genes: unknown gene

313. heptosyltransferase IV (LPS core synthesis) (rxn08713_c0), EC 2.4.1.56
   ADP-L-glycero-D-manno-heptose + glucosyl-glucosyl-galactosyl-glucosyl-inner core oligosaccharide lipid A => core oligosaccharide lipid A + ADP  (cytosol_0)
   Genes: unknown gene

314. Sulfate adenyltransferase (rxn09240_c0), EC 2.7.7.4
   ATP + Sulfate + H2O + GTP <=> APS + Phosphate + PPi + GDP  (cytosol_0)
   Genes: kb|g.31903.CDS.1152 and kb|g.31903.CDS.1124

315. APSPTi (rxn05256_c0), EC 1.8.4.10
   APS + trdrd => trdox + AMP + Sulfite  (cytosol_0)
   Genes: kb|g.31903.CDS.4035 and kb|g.31903.CDS.4035

316. peptide-methionine:thioredoxin-disulfide S-oxidoreductase (rxn07438_c0), EC 1.8.4.12
   trdox + H2O + Peptide-L-methionine <=> Peptide-L-methionine (R)-S-oxide + trdrd  (cytosol_0)
   Genes: kb|g.31903.CDS.5679

317. cysteine synthase (Thiosulfate) (rxn05733_c0), EC 2.5.1.47
   H2S2O3 + trdrd + O-Acetyl-L-serine => trdox + L-Cysteine + Sulfite + Acetate  (cytosol_0)
   Genes: kb|g.31903.CDS.964 or kb|g.31903.CDS.4798 or kb|g.31903.CDS.240 or kb|g.31903.CDS.4360 or kb|g.31903.CDS.173

318. hydrogen peroxide reductase (thioredoxin) (rxn09296_c0), EC 1.11.1.-
   trdrd + H2O2 => trdox + 2 H2O  (cytosol_0)
   Genes: kb|g.31903.CDS.4969 or kb|g.31903.CDS.288 or kb|g.31903.CDS.1361

319. RNA transcription (rxn13784_c0)
   => RNA transcription  (cytosol_0)
   Genes: kb|g.31903.CDS.3704 and kb|g.31903.CDS.3688 and kb|g.31903.CDS.4609 and unknown gene and kb|g.31903.CDS.4445 and unknown genes and kb|g.31903.CDS.1048 and kb|g.31903.CDS.4332 and kb|g.31903.CDS.379 and kb|g.31903.CDS.4262 and unknown gene and kb|g.31903.CDS.3430

320. Amylomaltase (maltohexaose) (rxn08129_c0), EC 2.4.1.25
   Maltose + Maltohexaose <=> D-Glucose + Maltoheptaose  (cytosol_0)
   Genes: kb|g.31903.CDS.2604

321. xylose isomerase (rxn00223_c0), EC 5.3.1.5
   D-Glucose <=> D-Fructose  (cytosol_0)
   Genes: kb|g.31903.CDS.3148

322. FACOAL170(ISO) (rxn05252_c0), EC 6.2.1.3
   H+ + ATP + CoA + fa11 => AMP + fa11coa + PPi  (cytosol_0)
   Genes: kb|g.31903.CDS.2624 or kb|g.31903.CDS.1903 or kb|g.31903.CDS.3194 or kb|g.31903.CDS.2044 or kb|g.31903.CDS.1727 or kb|g.31903.CDS.2058 or kb|g.31903.CDS.3743 or kb|g.31903.CDS.2527 or kb|g.31903.CDS.3756 or kb|g.31903.CDS.1740

323. L-Lactate dehydrogenase (ubiquinone) (rxn08792_c0), EC 1.1.2.3
   Ubiquinone-8 + L-Lactate => Ubiquinol-8 + Pyruvate  (cytosol_0)
   Genes: kb|g.31903.CDS.5180 or kb|g.31903.CDS.1920 or kb|g.31903.CDS.2637

324. nitric oxide, NADPH2:oxygen oxidoreductase (rxn03991_c0), EC 1.14.12.17
   2 NO + 2 O2 + NADPH <=> H+ + NADP + 2 Nitrate  (cytosol_0)
   Genes: kb|g.31903.CDS.2194

325. nitric oxide, NAD(P)H2:oxygen oxidoreductase (rxn03990_c0), EC 1.14.12.17
   2 NO + NADH + 2 O2 <=> H+ + 2 Nitrate + NAD  (cytosol_0)
   Genes: kb|g.31903.CDS.2194

326. FMN-dependent monooxygenase (hexanesulfonate) (rxn10067_c0)
   FMNH2 + hexanesulfonate + O2 => hexanal + H2O + Sulfite + FMN  (cytosol_0)
   Genes: kb|g.31903.CDS.2859 or kb|g.31903.CDS.750

327. FACOAL140(ISO) (rxn05247_c0), EC 6.2.1.3
   H+ + ATP + fa1 + CoA => AMP + PPi + fa1coa  (cytosol_0)
   Genes: kb|g.31903.CDS.2624 or kb|g.31903.CDS.1903 or kb|g.31903.CDS.3194 or kb|g.31903.CDS.2044 or kb|g.31903.CDS.1727 or kb|g.31903.CDS.2058 or kb|g.31903.CDS.3743 or kb|g.31903.CDS.2527 or kb|g.31903.CDS.3756 or kb|g.31903.CDS.1740

328. MECDPDH (rxn05293_c0)
   H+ + 2-C-methyl-D-erythritol2-4-cyclodiphosphate + NADH => H2O + NAD + 1-Hydroxy-2-methyl-2-butenyl 4-diphosphate  (cytosol_0)
   Genes: kb|g.31903.CDS.1007

329. guanylate kinase (GMP:dATP) (rxn09562_c0), EC 2.7.4.8
   GMP + dATP <=> dADP + GDP  (cytosol_0)
   Genes: kb|g.31903.CDS.1883 or kb|g.31903.CDS.5096

330. FACOAL150(anteiso) (rxn05248_c0), EC 6.2.1.3
   H+ + ATP + fa4 + CoA => AMP + fa4coa + PPi  (cytosol_0)
   Genes: kb|g.31903.CDS.2624 or kb|g.31903.CDS.1903 or kb|g.31903.CDS.3194 or kb|g.31903.CDS.2044 or kb|g.31903.CDS.1727 or kb|g.31903.CDS.2058 or kb|g.31903.CDS.3743 or kb|g.31903.CDS.2527 or kb|g.31903.CDS.3756 or kb|g.31903.CDS.1740

331. palmitoyl-lipoteichoic acid synthesis (n=24), linked, N-acetylglucosamine substituted (rxn10307_c0), EC 2.7.8.-
   Palmitoyllipoteichoic acid (n=24), linked, unsubstituted + 24 UDP-N-acetylglucosamine <=> 24 UDP + Palmitoyllipoteichoic acid (n=24), linked, N-acetyl-D-glucosamine  (cytosol_0)
   Genes: kb|g.31903.CDS.4858

332. adenylate kinase (Inorganic triphosphate) (rxn10052_c0), EC 2.7.4.3
   H+ + AMP + Triphosphate <=> PPi + ADP  (cytosol_0)
   Genes: kb|g.31903.CDS.827

333. Ferredoxin:NADP+ oxidoreductase (rxn05937_c0), EC 1.18.1.2
   H+ + NADP + Reducedferredoxin <=> Oxidizedferredoxin + NADPH  (cytosol_0)
   Genes: kb|g.31903.CDS.812 or kb|g.31903.CDS.4324

334. isotetradecanoyl-lipoteichoic acid synthesis (n=24), linked, N-acetylglucosamine substituted (rxn10312_c0), EC 2.7.8.-
   Isotetradecanoyllipoteichoic acid (n=24), linked, unsubstituted + 24 UDP-N-acetylglucosamine <=> 24 UDP + Isotetradecanoyllipoteichoic acid (n=24), linked, N-acetyl-D-glucosamine  (cytosol_0)
   Genes: kb|g.31903.CDS.4858

335. FACOAL170(anteiso) (rxn05251_c0), EC 6.2.1.3
   H+ + ATP + fa12 + CoA => fa12coa + AMP + PPi  (cytosol_0)
   Genes: kb|g.31903.CDS.2624 or kb|g.31903.CDS.1903 or kb|g.31903.CDS.3194 or kb|g.31903.CDS.2044 or kb|g.31903.CDS.1727 or kb|g.31903.CDS.2058 or kb|g.31903.CDS.3743 or kb|g.31903.CDS.2527 or kb|g.31903.CDS.3756 or kb|g.31903.CDS.1740

336. isoheptadecanoyl-lipoteichoic acid synthesis (n=24), linked, N-acetylglucosamine substituted (rxn10310_c0), EC 2.7.8.-
   Isoheptadecanoyllipoteichoic acid (n=24), linked, unsubstituted + 24 UDP-N-acetylglucosamine <=> Isoheptadecanoyllipoteichoic acid (n=24), linked, N-acetyl-D-glucosamine + 24 UDP  (cytosol_0)
   Genes: kb|g.31903.CDS.4858

337. Lysophospholipase L2 (2-acylglycerophosphotidate, n-C14:1) (rxn08819_c0), EC 3.1.1.5
   H2O + 2-tetradec-7-enoyl-sn-glycerol 3-phosphate => H+ + Glycerol-3-phosphate + tetradecenoate  (cytosol_0)
   Genes: kb|g.31903.CDS.2229 or kb|g.31903.CDS.719

338. Undecaprenyl-diphospho-N-acetylmuramoyl-(N-acetylglucosamine)- (rxn03406_c0), EC 6.3.1.2
   ATP + NH3 + Undecaprenyl-diphospho-N-acetylmuramoyl-(N-acetylglucosamine)-L-alanyl-D-glutamyl-L-lysyl-D-alanyl-D-alanine => H+ + Phosphate + Undecaprenyl-diphospho-N-acetylmuramoyl-(N-acetylglucosamine)-L-alanyl-D-glutaminyl-L-lysyl-D-alanyl-D-alanine + ADP  (cytosol_0)
   Genes: kb|g.31903.CDS.5091

339. 3-Hydroxy-2-methylpropanoate:NAD+ oxidoreductase (rxn01480_c0), EC 1.1.1.35
   3-Hydroxyisobutyrate + NAD <=> H+ + 3-Oxo-2-methylpropanoate + NADH  (cytosol_0)
   Genes: kb|g.31903.CDS.5730 or (kb|g.31903.CDS.4647 or kb|g.31903.CDS.4638 or kb|g.31903.CDS.784)

340. 2-Methyl-3-oxopropanoate:NAD+ oxidoreductase (CoA-propanoylating) (rxn00671_c0), EC 1.2.1.27
   3-Oxo-2-methylpropanoate + NAD + CoA <=> Propionyl-CoA + CO2 + NADH  (cytosol_0)
   Genes: (kb|g.31903.CDS.5495 or kb|g.31903.CDS.5700) or kb|g.31903.CDS.3450

341. aminopeptidase (rxn12638_c0)
   gly-pro-L + H2O => H+ + L-Proline + Glycine  (cytosol_0)
   Genes: kb|g.31903.CDS.1418 or kb|g.31903.CDS.4817 or (kb|g.31903.CDS.4575 or kb|g.31903.CDS.588 or kb|g.31903.CDS.4757) or kb|g.31903.CDS.771

342. aminopeptidase (rxn12643_c0), EC 3.4.13.18
   H2O + Ala-Leu => L-Leucine + L-Alanine  (cytosol_0)
   Genes: kb|g.31903.CDS.1418 or kb|g.31903.CDS.4817 or (kb|g.31903.CDS.4575 or kb|g.31903.CDS.588 or kb|g.31903.CDS.4757) or kb|g.31903.CDS.771

343. anteisopentadecanoyl-lipoteichoic acid synthesis (n=24), linked, N-acetylglucosamine substituted (rxn10314_c0), EC 2.7.8.-
   Anteisopentadecanoyllipoteichoic acid (n=24), linked, unsubstituted + 24 UDP-N-acetylglucosamine <=> 24 UDP + Anteisopentadecanoyllipoteichoic acid (n=24), linked, N-acetyl-D-glucosamine  (cytosol_0)
   Genes: kb|g.31903.CDS.4858

344. malonate decarboxylase (rxn12206_c0), EC 4.1.1.88, 4.1.1.89
   H+ + Malonate => CO2 + Acetate  (cytosol_0)
   Genes: kb|g.31903.CDS.860 and kb|g.31903.CDS.768 and kb|g.31903.CDS.878 and kb|g.31903.CDS.27 and kb|g.31903.CDS.736 and kb|g.31903.CDS.495 and kb|g.31903.CDS.783

345. Acetamide amidohydrolase (rxn00231_c0), EC 3.5.1.4
   H2O + Acetamide => NH3 + Acetate  (cytosol_0)
   Genes: kb|g.31903.CDS.4712 or kb|g.31903.CDS.1946

346. FMNH2-dependent monooxygenase (ethanesulfonate) (rxn08469_c0)
   FMNH2 + O2 + ethanesulfonate => H2O + Sulfite + FMN + Acetaldehyde  (cytosol_0)
   Genes: kb|g.31903.CDS.2859 or kb|g.31903.CDS.750

347. (S,S)-Butane-2,3-diol:NAD+ oxidoreductase (rxn02632_c0), EC 1.1.1.76
   (S,S)-2,3-Butanediol + NAD <=> H+ + NADH + (S)-Acetoin  (cytosol_0)
   Genes: kb|g.31903.CDS.4818 or kb|g.31903.CDS.2768

348. isopentadecanoyl-lipoteichoic acid synthesis (n=24), linked, N-acetylglucosamine substituted (rxn10313_c0), EC 2.7.8.-
   Isopentadecanoyllipoteichoic acid (n=24), linked, unsubstituted + 24 UDP-N-acetylglucosamine <=> Isopentadecanoyllipoteichoic acid (n=24), linked, N-acetyl-D-glucosamine + 24 UDP  (cytosol_0)
   Genes: kb|g.31903.CDS.4858

349. Ferrocytochrome-c:oxygen oxidoreductase (rxn00058_c0), EC 1.9.3.1
   4 H+ + 4 Cytochrome c2+ + O2 <=> 2 H2O + 4 Cytochrome c3+  (cytosol_0)
   Genes: (kb|g.31903.CDS.627 or kb|g.31903.CDS.109) or kb|g.31903.CDS.4384 or kb|g.31903.CDS.4020 or (kb|g.31903.CDS.853 or kb|g.31903.CDS.424) or (kb|g.31903.CDS.782 or kb|g.31903.CDS.277) or (kb|g.31903.CDS.156 or kb|g.31903.CDS.18 or kb|g.31903.CDS.2701) or kb|g.31903.CDS.4750

350. Nitrogen:(NAD) oxidoreductase (N2O-forming) (rxn11937_c0), EC 1.7.99.6
   NADH + Nitrous oxide => H2O + N2 + NAD  (cytosol_0)
   Genes: kb|g.31903.CDS.5619

351. FMNH2-dependent monooxygenase (butanesulfonate) (rxn08470_c0), EC 1.14.14.5
   FMNH2 + butanesulfonate + O2 => H2O + Sulfite + FMN + Butanal  (cytosol_0)
   Genes: kb|g.31903.CDS.2859 or kb|g.31903.CDS.750

352. rxn04132 (rxn04132_c0)
   H2O + 5-Hydroxyisourate => CO2 + (R)-Allantoin  (cytosol_0)
   Genes: unknown gene

353. rxn04133 (rxn04133_c0)
   H2O + 5-Hydroxyisourate => Allantoin + CO2  (cytosol_0)
   Genes: unknown gene

354. O-Succinylbenzoyl-CoA 1,4-dihydroxy-2-naphthoate-lyase (rxn02898_c0), EC 4.1.3.36
   Succinylbenzoyl-CoA => 1-4-Dihydroxy-2-naphthoate + CoA  (cytosol_0)
   Genes: unknown gene

355. 4-amino-2-methyl-5-phosphomethylpyrimidine synthetase (rxn08131_c0)
   H2O + NAD + AIR => 4 H+ + NADH + 4-Amino-5-phosphomethyl-2-methylpyrimidine + 2 Formate  (cytosol_0)
   Genes: unknown gene

356. isochorismate:2-oxoglutarate:cyclodienyltransferase(decarboxylating, (rxn04675_c0), EC 2.5.1.64
   Isochorismate + H+ + 2-Oxoglutarate => Pyruvate + CO2 + SHCHC  (cytosol_0)
   Genes: unknown gene

357. EX H (EX_cpd00067_e0)
   H+ <=> H_b  (extracellular_0)

358. glycogen synthase (ADPGlc) (rxn08615_c0), EC 2.4.1.21
   ADPglucose + glycogen(n-1) <=> ADP + Glycogen  (cytosol_0)
   Genes: kb|g.31903.CDS.2242 or kb|g.31903.CDS.1353

359. cpd00155 phosphorylase (rxn05740_c0), EC 2.4.1.1
   H+ + Phosphate + Glycogen <=> Glucose-1-phosphate + glycogen(n-1)  (cytosol_0)
   Genes: kb|g.31903.CDS.4937 or kb|g.31903.CDS.1328

360. Acetyl-CoA:carbon-dioxide ligase (ADP-forming) (rxn06673_c0), EC 6.4.1.2
   Carboxybiotin-carboxyl-carrier protein + Acetyl-CoA => Holo-[carboxylase] + Malonyl-CoA  (cytosol_0)
   Genes: kb|g.31903.CDS.3138 and kb|g.31903.CDS.265

361. b-ketoacyl synthetase (n-C18:1) (rxn10030_c0), EC 2.3.1.41
   22 H+ + 8 Malonyl-CoA + Acetyl-CoA + 15 NADPH => octadecenoate + 15 NADP + 7 H2O + 8 CO2 + 9 CoA  (cytosol_0)
   Genes: unknown gene

362. b-ketoacyl synthetase (n-C14:0) (rxn05744_c0), EC 2.3.1.41
   17 H+ + Acetyl-CoA + 12 NADPH + 6 Malonyl-CoA => 12 NADP + 5 H2O + 6 CO2 + Myristic acid + 7 CoA  (cytosol_0)
   Genes: unknown gene

363. biotin-carboxyl-carrier-protein:carbon-dioxide ligase (ADP-forming) (rxn06672_c0), EC 6.3.4.14
   ATP + Holo-[carboxylase] + H2CO3 <=> H+ + Phosphate + Carboxybiotin-carboxyl-carrier protein + ADP  (cytosol_0)
   Genes: kb|g.31903.CDS.5366 and kb|g.31903.CDS.5492 and kb|g.31903.CDS.4306 and kb|g.31903.CDS.4306

364. (S)-2-methylbutanoyl-CoA:acceptor 2,3-oxidoreductase (rxn02270_c0), EC 1.3.99.12
   FADH2 + Tiglyl-CoA => FAD + 2-Methylbutyryl-CoA  (cytosol_0)
   Genes: kb|g.31903.CDS.2794 or kb|g.31903.CDS.2769

365. (S)-2-methylbutanoyl-CoA:oxygen 2,3-oxidoreductase (rxn02268_c0), EC 1.3.99.2
   2 2-Methylbutyryl-CoA + O2 => 2 H2O + 2 Tiglyl-CoA  (cytosol_0)
   Genes: kb|g.31903.CDS.2501 or kb|g.31903.CDS.2487 or kb|g.31903.CDS.2458 or kb|g.31903.CDS.1411 or kb|g.31903.CDS.2483